Organism: Plasticicumulans lactativorans. Proteins placed by automatic annotation (unreviewed entries).

Sub-pathway: L-leucine from 3-methyl-2-oxobutanoate
Step 1 of 4: 2-isopropylmalate synthase (EC 2.3.3.13). Genes: leuA (EV699_111101, A0A4V2SCX4), leuA (EV699_11398, A0A4V6NPJ1)
  3-methyl-2-oxobutanoate + acetyl-CoA + H2O = (2S)-2-isopropylmalate + CoA + H(+) [RHEA:21524]
Step 2 of 4: 3-isopropylmalate dehydratase (EC 4.2.1.33). Genes: leuC (EV699_11128, A0A4R2L6C3), leuD (EV699_11126, A0A4R2LMZ3)
  (2R,3S)-3-isopropylmalate = (2S)-2-isopropylmalate [RHEA:32287]
Step 3 of 4: 3-isopropylmalate dehydrogenase (EC 1.1.1.85). Genes: leuB (EV699_11125, A0A4R2L2W1)
  (2R,3S)-3-isopropylmalate + NAD(+) = 4-methyl-2-oxopentanoate + CO2 + NADH [RHEA:32271]
Step 4 of 4: branched-chain-amino-acid transaminase (EC 2.6.1.42). Genes: ilvE (EV699_10717, A0A4R2LPZ4)
  L-isoleucine + 2-oxoglutarate = (S)-3-methyl-2-oxopentanoate + L-glutamate [RHEA:24801]
  L-leucine + 2-oxoglutarate = 4-methyl-2-oxopentanoate + L-glutamate [RHEA:18321]
  L-valine + 2-oxoglutarate = 3-methyl-2-oxobutanoate + L-glutamate [RHEA:24813]

Pathway: L-leucine biosynthesis (amino-acid biosynthesis) in Plasticicumulans lactativorans.
